Gluconeogenesis in Canicola haemoglobinophilus

Class: Carbohydrate biosynthesis. Proteins placed by automatic annotation (unreviewed entries).

Member: glucose-6-phosphate isomerase (EC 5.3.1.9). Genes: pgi (NCTC1659_01753, A0A1V4B3Q5)
  alpha-D-glucose 6-phosphate = beta-D-fructose 6-phosphate [RHEA:11816]
Member: triose-phosphate isomerase (EC 5.3.1.1). Genes: tpiA (NCTC1659_00894, A0A1V4AZG8)
  D-glyceraldehyde 3-phosphate = dihydroxyacetone phosphate [RHEA:18585]
Member: phosphoenolpyruvate carboxykinase (ATP) (EC 4.1.1.49). Genes: pckA (NCTC1659_00640, A0A1V4AYV2)
  oxaloacetate + ATP = phosphoenolpyruvate + ADP + CO2 [RHEA:18617]
